A KEGG organism pathway
Organism: Lactobacillus taiwanensis (Prokaryotes > Bacteria > Bacilli > Lactobacillus)
Derived from the reference map by orthology, which does not show that the pathway is active here.

## Genes
- nth (H1A07_04520): endonuclease III [K10773; EC 3.2.2.-, 4.2.99.18]
- H1A07_06500: uracil-DNA glycosylase [K03648; EC 3.2.2.27]
- H1A07_00460: DNA-3-methyladenine glycosylase [K03652; EC 3.2.2.21]
- mutM (H1A07_07115): DNA-formamidopyrimidine glycosylase [K10563; EC 3.2.2.23, 4.2.99.18]
- H1A07_02575: DNA-3-methyladenine glycosylase I [K01246; EC 3.2.2.20]
- H1A07_03615: uracil-DNA glycosylase [K21929; EC 3.2.2.27]
- xth (H1A07_00190): exodeoxyribonuclease III [K01142; EC 3.1.11.2]
- xth (H1A07_08220): exodeoxyribonuclease III [K01142; EC 3.1.11.2]
- polA (H1A07_07120): DNA polymerase I [K02335; EC 2.7.7.7]
- recJ (H1A07_03785): single-stranded-DNA-specific exonuclease RecJ [K07462; EC 3.1.-.-]
- ligA (H1A07_07330): NAD-dependent DNA ligase LigA [K01972; EC 6.5.1.2]

This pathway is Base excision repair - Lactobacillus taiwanensis.
KEGG pathway lta03410
Class: Genetic Information Processing > Replication and repair
